One subsystem of AGORA2 Pseudomonas stutzeri ATCC 17588 LMG 11199, a genome-scale metabolic model of Pseudomonas stutzeri ATCC 17588 LMG 11199, version 2.01: 19 reactions and 21 genes.
Reactions are grouped by the subsystem they have in other AGORA2 strains.

1. Cobinamide adenyltransferase, EC 2.5.1.17
   ATP + Cobinamide + H+ ⇌ Adenosyl cobinamide + triphosphate(5-)  (cytoplasm)
   Genes: Psudomonas_stutzeri_ATCC_17588_LMG_11199__.RAST.CDS.1280

2. Adenosyl cobinamide kinase, EC 2.7.1.156
   Adenosyl cobinamide + ATP → Adenosyl cobinamide phosphate + ADP + H+  (cytoplasm)
   Genes: Psudomonas_stutzeri_ATCC_17588_LMG_11199__.RAST.CDS.1272

3. Adenosyl cobinamide phosphate guanyltransferase, EC 2.7.1.156
   Adenosyl cobinamide phosphate + GTP + H+ → Adenosine-GDP-cobinamide + Diphosphate  (cytoplasm)
   Genes: 96563.4.1291_35.peg

4. Adenosylcobalamin 5-phosphate synthase, EC 3.1.3.73
   Adenosine-GDP-cobinamide + N1-(alpha-D-ribosyl)-5,6-dimethylbenzimidazole → Adenosylcobalamin + GMP + H+  (cytoplasm)
   Genes: 96563.4.1294_38.peg

5. Adenosyl cobinamide kinase (GTP), EC 2.7.1.156
   Adenosyl cobinamide + GTP → Adenosyl cobinamide phosphate + GDP + H+  (cytoplasm)
   Genes: Psudomonas_stutzeri_ATCC_17588_LMG_11199__.RAST.CDS.1272

6. Oxygen Independent coproporphyrinogen-III oxidase, EC 1.3.99.22
   2 S-Adenosyl-L-methionine + Coproporphyrinogen III → 2 CO2 + 2 5-Deoxyadenosine + 2 L-methionine + Protoporphyrinogen IX  (cytoplasm)
   Genes: Psudomonas_stutzeri_ATCC_17588_LMG_11199__.RAST.CDS.3072 or Psudomonas_stutzeri_ATCC_17588_LMG_11199__.RAST.CDS.3236 or Psudomonas_stutzeri_ATCC_17588_LMG_11199__.RAST.CDS.2946

7. protoporphyrinogen oxidase (anaerobic), EC 1.3.3.4
   3 Fumarate + Protoporphyrinogen IX → Protoporphyrin + 3 Succinate  (cytoplasm)

8. Cob(II)yrinate a,c-diamide synthase (glutamine-hydrolysing), EC 6.3.1.-
   2 ATP + Cobyrinate + 2 L-glutamine + H2O → 2 ADP + Cob(II)yrinate a,c diamide + 2 L-glutamate + H+ + Diphosphate  (cytoplasm)
   Genes: 96563.4.1285_28.peg

9. cob(II)yrinic acid a,c-diamide reductase, EC 1.16.8.1
   2 Cob(II)yrinate a,c diamide + NADH → 2 Cob(I)yrinate a,c diamide + H+ + NAD+  (cytoplasm)
   Genes: Psudomonas_stutzeri_ATCC_17588_LMG_11199__.RAST.CDS.1277

10. cob(I)yrinic acid a,c-diamide adenosyltransferase, EC 2.5.1.17
   ATP + Cob(I)yrinate a,c diamide + H+ → Adenosyl cobyrinate diamide + triphosphate(5-)  (cytoplasm)
   Genes: 96563.4.1284_29.peg or 96563.4.3219_30.peg

11. adenosylcobyric acid synthase (glutamine-hydrolysing), EC 6.3.5.10
   Adenosyl cobyrinate diamide + 4 ATP + 4 L-glutamine + 4 H2O → adenosyl-cobyric acid + 4 ADP + 4 L-glutamate + 4 H+ + 4 phosphate  (cytoplasm)
   Genes: 96563.4.1290.peg

12. adenosylcobinamide-phosphate synthase, EC 6.3.1.10
   adenosyl-cobyric acid + D-1-Aminopropan-2-ol O-phosphate + ATP → Adenosyl cobinamide phosphate + ADP + H+ + phosphate  (cytoplasm)
   Genes: 96563.4.1288_33.peg

13. Hydrogenobyrinate  <=> Hydrogenobyrinate a,c diamide, EC 6.3.5.9, 6.3.5.11
   2 ATP + 2 L-glutamine + H2O + Hydrogenobyrinate → 2 ADP + 2 L-glutamate + H+ + Hydrogenobyrinate a,c diamide + Diphosphate  (cytoplasm)
   Genes: 96563.4.1285_28.peg

14. alpha-ribazole 5-phosphate phosphatase, EC 3.1.3.-
   N1-(5-Phospho-alpha-D-ribosyl)-5,6-dimethylbenzimidazole + H2O → phosphate + N1-(alpha-D-ribosyl)-5,6-dimethylbenzimidazole  (cytoplasm)
   Genes: Psudomonas_stutzeri_ATCC_17588_LMG_11199__.RAST.CDS.1270

15. threonine-phosphate decarboxylase, EC 4.1.1.81
   H+ + L-Threonine O-3-phosphate → D-1-Aminopropan-2-ol O-phosphate + CO2  (cytoplasm)
   Genes: 96563.4.1289.peg

16. S adenosyl L methionine uroporphyrinogen III C methyltransferase
   S-Adenosyl-L-methionine + Uroporphyrinogen III ⇌ S-Adenosyl-L-homocysteine + H+ + Precorrin 1  (cytoplasm)
   Genes: Psudomonas_stutzeri_ATCC_17588_LMG_11199__.RAST.CDS.3420 or Psudomonas_stutzeri_ATCC_17588_LMG_11199__.RAST.CDS.2702 or Psudomonas_stutzeri_ATCC_17588_LMG_11199__.RAST.CDS.744

17. S adenosyl L methionine precorrin 1 C methyltransferase
   S-Adenosyl-L-methionine + Precorrin 1 ⇌ S-Adenosyl-L-homocysteine + dihydrosirohydrochlorin  (cytoplasm)
   Genes: Psudomonas_stutzeri_ATCC_17588_LMG_11199__.RAST.CDS.744 or Psudomonas_stutzeri_ATCC_17588_LMG_11199__.RAST.CDS.2702 or Psudomonas_stutzeri_ATCC_17588_LMG_11199__.RAST.CDS.3420

18. sirohydrochlorin dehydrogenase (NAD), EC 1.3.1.76, 2.1.1.107
   dihydrosirohydrochlorin + NAD+ → H+ + NADH + sirohydrochlorin  (cytoplasm)
   Genes: 96563.4.2183_1_2.peg or 96563.4.2183_1_2.peg or 96563.4.2318_2.peg or 96563.4.3506_2.peg

19. sirohydrochlorin ferrochelatase, EC 2.1.1.107, 1.3.1.76, 4.99.1.4
   Fe2+ + sirohydrochlorin → 3 H+ + Siroheme  (cytoplasm)
   Genes: Psudomonas_stutzeri_ATCC_17588_LMG_11199__.RAST.CDS.3420 or Psudomonas_stutzeri_ATCC_17588_LMG_11199__.RAST.CDS.744

Genes: 96563.4.1291_35.peg, 96563.4.1288_33.peg, 96563.4.1290.peg, Psudomonas_stutzeri_ATCC_17588_LMG_11199__.RAST.CDS.1272, 96563.4.1294_38.peg, Psudomonas_stutzeri_ATCC_17588_LMG_11199__.RAST.CDS.1280, Psudomonas_stutzeri_ATCC_17588_LMG_11199__.RAST.CDS.3072, Psudomonas_stutzeri_ATCC_17588_LMG_11199__.RAST.CDS.3236, Psudomonas_stutzeri_ATCC_17588_LMG_11199__.RAST.CDS.2946, 96563.4.1284_29.peg, 96563.4.3219_30.peg, Psudomonas_stutzeri_ATCC_17588_LMG_11199__.RAST.CDS.1277, 96563.4.1285_28.peg, Psudomonas_stutzeri_ATCC_17588_LMG_11199__.RAST.CDS.744, Psudomonas_stutzeri_ATCC_17588_LMG_11199__.RAST.CDS.2702, Psudomonas_stutzeri_ATCC_17588_LMG_11199__.RAST.CDS.3420, Psudomonas_stutzeri_ATCC_17588_LMG_11199__.RAST.CDS.1270, 96563.4.2183_1_2.peg, 96563.4.2318_2.peg, 96563.4.3506_2.peg, 96563.4.1289.peg

Subsystem: Vitamin B12 metabolism